Chlorocyclohexane and chlorobenzene degradation - Streptomyces noursei ZPM
KEGG pathway sall00361
Organism: Streptomyces noursei ZPM (Prokaryotes > Bacteria > Actinomycetota > Streptomyces)
Derived from the reference map by orthology, which does not show that the pathway is active here.
Class: Metabolism > Xenobiotics biodegradation and metabolism

Reactions:
  2,5-Dichloro-carboxymethylenebut-2-en-4-olide => 2,5-Dichloro-4-oxohex-2-enedioate. 2,5-Dichloro-carboxymethylenebut-2-en-4-olide + H2O <=> 2,5-Dichloro-4-oxohex-2-enedioate (R06835, EC 3.1.1.45). Catalysed by carboxymethylenebutenolidase: SAZ_40425, SAZ_23135.
  Chloroacetic acid => Glycolate. Chloroacetic acid + H2O <=> Glycolate + Hydrochloric acid (R05287, EC 3.8.1.3). Catalysed by haloacetate dehalogenase: SAZ_32535.
  cis-2-Chloro-4-carboxymethylenebut-2-en-1,4-olide => 2-Chloromaleylacetate. cis-2-Chloro-4-carboxymethylenebut-2-en-1,4-olide + H2O <=> 2-Chloromaleylacetate (R05511, EC 3.1.1.45). Catalysed by carboxymethylenebutenolidase: SAZ_40425, SAZ_23135.
  trans-4-Carboxymethylenebut-2-en-4-olide => 2-Maleylacetate. trans-4-Carboxymethylenebut-2-en-4-olide + H2O <=> 2-Maleylacetate (R06838, EC 3.1.1.45). Catalysed by carboxymethylenebutenolidase: SAZ_40425, SAZ_23135.
  cis-4-Carboxymethylenebut-2-en-4-olide => 2-Maleylacetate. cis-4-Carboxymethylenebut-2-en-4-olide + H2O <=> 2-Maleylacetate (R03893, EC 3.1.1.45). Catalysed by carboxymethylenebutenolidase: SAZ_40425, SAZ_23135.
  Protoanemonin => cis-Acetylacrylate. Protoanemonin + H2O <=> cis-Acetylacrylate (R05510, EC 3.1.1.45). Catalysed by carboxymethylenebutenolidase: SAZ_40425, SAZ_23135.
  2,3,5-Trichlorodienelactone => 2,3,5-Trichloromaleylacetate. 2,3,5-Trichlorodienelactone + H2O <=> 2,3,5-Trichloromaleylacetate (R09136, EC 3.1.1.45). Catalysed by carboxymethylenebutenolidase: SAZ_40425, SAZ_23135.

Compounds on the reference map, across all species:
CO2; Succinate; Catechol; Phenol; Glycolate; Hydroquinone; 2-Hydroxymuconate semialdehyde; Benzene; 4-Chlorophenol; 2-Maleylacetate; 4-Chlorocatechol; Pentachlorophenol; 2,4-Dichlorophenol; Benzene-1,2,4-triol; 3,5-Dichlorocatechol; Tetrachlorohydroquinone; 2-Chloro-cis,cis-muconate; 3-Chloro-cis,cis-muconate; 2,4-Dichlorophenoxyacetate; 2,4-Dichloro-cis,cis-muconate; cis-1,2-Dihydrobenzene-1,2-diol; cis-4-Carboxymethylenebut-2-en-4-olide; 2-Chloro-2,5-dihydro-5-oxofuran-2-acetate; cis-2-Chloro-4-carboxymethylenebut-2-en-1,4-olide; trans-2-Chloro-4-carboxymethylenebut-2-en-1,4-olide; 3-Chlorocatechol; 6-Chlorobenzene-1,2,4-triol; 2-Chloromaleylacetate; 1,2,4-Trichlorobenzene; gamma-Pentachlorocyclohexene; 1,3,4,6-Tetrachloro-1,4-cyclohexadiene; 2,4,5-Trichloro-2,5-cyclohexadiene-1-ol; 2,5-Dichloro-2,5-cyclohexadiene-1,4-diol; 2,5-Dichlorohydroquinone; Chlorohydroquinone; 2,5-Dichlorophenol; cis,cis-4-Hydroxymuconic semialdehyde; Chloroacetic acid; beta-1,2,3,4,5,6-Hexachlorocyclohexane; delta-3,4,5,6-Tetrachlorocyclohexene; Chlorobenzene; Lindane; 4-Chlorophenoxyacetate; 5-Chloro-2-hydroxymuconic semialdehyde; Protoanemonin; cis-Acetylacrylate; 1,4-Dichlorobenzene; 3,6-Dichloro-cis-1,2-dihydroxycyclohexa-3,5-diene; 3,6-Dichlorocatechol; 2,5-Dichloro-cis,cis-muconate; 2,6-Dichlorophenol; 2,6-Dichlorohydroquinone; 2,4,6-Trichlorophenol; 2,3,6-Trichlorohydroquinone; 2,4,5-Trichlorophenoxyacetic acid; 2,4,5-Trichlorophenol; 5-Chloro-1,2,4-trihydroxybenzene; 2-Hydroxy-1,4-benzoquinone; 5,6-Dichloro-1,3-cyclohexadiene; 3,4,6-Trichlorocatechol; 3,4,6-Trichloro-cis-1,2-dihydroxycyclohexa-3,5-diene; 2,3,5-Trichloro-cis,cis-muconate; 2,5-Dichloro-carboxymethylenebut-2-en-4-olide; 2,5-Dichloro-4-oxohex-2-enedioate; 2-Chloro-3-oxoadipate; 3-Chloro-cis-1,2-dihydroxycyclohexa-3,5-diene; trans-4-Carboxymethylenebut-2-en-4-olide; 2,4-Dichloroaniline; 4-Chloroaniline; beta-2,3,4,5,6-Pentachlorocyclohexanol; beta-2,3,5,6-Tetrachloro-1,4-cyclohexanediol; 3-Chloro-2-hydroxymuconic semialdehyde; 1,2,3,4-Tetrachlorobenzene; cis-Chlorobenzene dihydrodiol; Tetrachlorocatechol; Tetrachloro-cis,cis-muconate; 2,3,5-Trichlorodienelactone; 2,3,5-Trichloromaleylacetate; 2,4-Dichloro-3-oxoadipate; Chloranil; 2,6-Dichloro-p-benzoquinone; 2,5-Dichloro-p-benzoquinone; 5-Chloro-2-hydroxy-p-benzoquinone

Related pathways:
  Citrate cycle (TCA cycle); Benzoate degradation; Glyoxylate and dicarboxylate metabolism
